Organism: Clostridium tetani E88 Massachusetts, genome GCF_000007625.1 (Clostridia); 10 of 16 orthologous groups of one pathway present.

- RsmA, 16S rRNA A1518 and A1519 N6-dimethyltransferase RsmA/KsgA/DIM1 (COG0030; EC 2.1.1.182): CTC_RS01195 (WP_035110910.1, 279 aa), CTC_RS07230 (WP_035109778.1, 283 aa)
- RsmB, 16S rRNA C967 or C1407 C5-methylase, RsmB/RsmF family (COG0144; EC 2.1.1.176): CTC_RS06245 (WP_035109925.1, 442 aa)
- RsmD, 16S rRNA G966 N2-methylase RsmD (COG0742; EC 2.1.1.171): CTC_RS06300 (WP_011099463.1, 185 aa)
- RsmE, 16S rRNA U1498 N3-methylase RsmE (COG1385; EC 2.1.1.193): CTC_RS10405 (WP_011100189.1, 250 aa)
- RsmG, 16S rRNA G527 N7-methylase RsmG (COG0357; EC 2.1.1.170): CTC_RS00310 (WP_011098424.1, 239 aa)
- RmsH, 16S rRNA C1402 N4-methylase RsmH (COG0275; EC 2.1.1.199): CTC_RS08490 (WP_011099838.1, 310 aa)
- RsmI, 16S rRNA C1402 (ribose-2'-O) methylase RsmI (COG0313; EC 2.1.1.198): CTC_RS01085 (WP_011098541.1, 281 aa)
- RimM, 16S rRNA maturation factor RimM (COG0806): CTC_RS06405 (WP_035124887.1, 164 aa)
- RsuA, 16S rRNA U516 or 23S rRNA U2605 pseudouridylate synthase RsuA (COG1187; EC 5.4.99.19): CTC_RS00635 (WP_011098479.1, 235 aa), CTC_RS06775 (WP_197538931.1, 236 aa), CTC_RS12340 (WP_011100530.1, 238 aa)
- YbeY, 16S rRNA maturation RNase YbeY (COG0319): CTC_RS10365 (WP_011100183.1, 167 aa)
Not found in this genome: RsmC (COG2813), IMP4 (COG2136), Nop10 (COG2260), Tsr3 (COG2042), GAR1 (COG3277), RlmE (COG0293)

Pathway or system: 16S rRNA modification.
